Schizosaccharomyces_pombe (Yeast-Species-GEMs, models): Reactions with no subsystem (part 9 of 10)
Organism: Schizosaccharomyces pombe
1679 reactions and 339 genes.

1388. cardiolipin (1-16:0, 2-18:1, 3-18:1, 4-16:1) [mitochondrial membrane] SLIME rxn
   cardiolipin (1-16:0, 2-18:1, 3-18:1, 4-16:1) [mitochondrial membrane] → 1.40393 cardiolipin backbone [mitochondrial membrane] + 0.256429 C16:0 chain [cytoplasm] + 0.254413 C16:1 chain [cytoplasm] + 0.564934 C18:1 chain [cytoplasm]
   Note: NOTES: pseudo-reaction part of the SLIMEr formalism (PR #112); units in mg/gDWh

1389. cardiolipin (1-16:0, 2-18:1, 3-16:0, 4-18:1) [mitochondrial membrane] SLIME rxn
   cardiolipin (1-16:0, 2-18:1, 3-16:0, 4-18:1) [mitochondrial membrane] → 1.40796 cardiolipin backbone [mitochondrial membrane] + 0.512858 C16:0 chain [cytoplasm] + 0.564934 C18:1 chain [cytoplasm]
   Note: NOTES: pseudo-reaction part of the SLIMEr formalism (PR #112); units in mg/gDWh

1390. cardiolipin (1-16:0, 2-18:1, 3-16:1, 4-18:1) [mitochondrial membrane] SLIME rxn
   cardiolipin (1-16:0, 2-18:1, 3-16:1, 4-18:1) [mitochondrial membrane] → 1.40393 cardiolipin backbone [mitochondrial membrane] + 0.256429 C16:0 chain [cytoplasm] + 0.254413 C16:1 chain [cytoplasm] + 0.564934 C18:1 chain [cytoplasm]
   Note: NOTES: pseudo-reaction part of the SLIMEr formalism (PR #112); units in mg/gDWh

1391. cardiolipin (1-16:1, 2-18:1, 3-16:0, 4-16:1) [mitochondrial membrane] SLIME rxn
   cardiolipin (1-16:1, 2-18:1, 3-16:0, 4-16:1) [mitochondrial membrane] → 1.37789 cardiolipin backbone [mitochondrial membrane] + 0.256429 C16:0 chain [cytoplasm] + 0.508826 C16:1 chain [cytoplasm] + 0.282467 C18:1 chain [cytoplasm]
   Note: NOTES: pseudo-reaction part of the SLIMEr formalism (PR #112); units in mg/gDWh

1392. cardiolipin (1-16:1, 2-18:1, 3-16:1, 4-16:1) [mitochondrial membrane] SLIME rxn
   cardiolipin (1-16:1, 2-18:1, 3-16:1, 4-16:1) [mitochondrial membrane] → 1.37386 cardiolipin backbone [mitochondrial membrane] + 0.763239 C16:1 chain [cytoplasm] + 0.282467 C18:1 chain [cytoplasm]
   Note: NOTES: pseudo-reaction part of the SLIMEr formalism (PR #112); units in mg/gDWh

1393. cardiolipin (1-16:1, 2-18:1, 3-18:0, 4-16:1) [mitochondrial membrane] SLIME rxn
   cardiolipin (1-16:1, 2-18:1, 3-18:0, 4-16:1) [mitochondrial membrane] → 1.40594 cardiolipin backbone [mitochondrial membrane] + 0.508826 C16:1 chain [cytoplasm] + 0.284483 C18:0 chain [cytoplasm] + 0.282467 C18:1 chain [cytoplasm]
   Note: NOTES: pseudo-reaction part of the SLIMEr formalism (PR #112); units in mg/gDWh

1394. cardiolipin (1-16:1, 2-18:1, 3-18:1, 4-16:1) [mitochondrial membrane] SLIME rxn
   cardiolipin (1-16:1, 2-18:1, 3-18:1, 4-16:1) [mitochondrial membrane] → 1.40191 cardiolipin backbone [mitochondrial membrane] + 0.508826 C16:1 chain [cytoplasm] + 0.564934 C18:1 chain [cytoplasm]
   Note: NOTES: pseudo-reaction part of the SLIMEr formalism (PR #112); units in mg/gDWh

1395. cardiolipin (1-16:1, 2-18:1, 3-16:0, 4-18:1) [mitochondrial membrane] SLIME rxn
   cardiolipin (1-16:1, 2-18:1, 3-16:0, 4-18:1) [mitochondrial membrane] → 1.40594 cardiolipin backbone [mitochondrial membrane] + 0.256429 C16:0 chain [cytoplasm] + 0.254413 C16:1 chain [cytoplasm] + 0.564934 C18:1 chain [cytoplasm]
   Note: NOTES: pseudo-reaction part of the SLIMEr formalism (PR #112); units in mg/gDWh

1396. cardiolipin (1-16:1, 2-18:1, 3-16:1, 4-18:1) [mitochondrial membrane] SLIME rxn
   cardiolipin (1-16:1, 2-18:1, 3-16:1, 4-18:1) [mitochondrial membrane] → 1.40191 cardiolipin backbone [mitochondrial membrane] + 0.508826 C16:1 chain [cytoplasm] + 0.564934 C18:1 chain [cytoplasm]
   Note: NOTES: pseudo-reaction part of the SLIMEr formalism (PR #112); units in mg/gDWh

1397. cardiolipin (1-18:1, 2-18:1, 3-16:0, 4-16:1) [mitochondrial membrane] SLIME rxn
   cardiolipin (1-18:1, 2-18:1, 3-16:0, 4-16:1) [mitochondrial membrane] → 1.40594 cardiolipin backbone [mitochondrial membrane] + 0.256429 C16:0 chain [cytoplasm] + 0.254413 C16:1 chain [cytoplasm] + 0.564934 C18:1 chain [cytoplasm]
   Note: NOTES: pseudo-reaction part of the SLIMEr formalism (PR #112); units in mg/gDWh

1398. cardiolipin (1-18:1, 2-18:1, 3-16:1, 4-16:1) [mitochondrial membrane] SLIME rxn
   cardiolipin (1-18:1, 2-18:1, 3-16:1, 4-16:1) [mitochondrial membrane] → 1.40191 cardiolipin backbone [mitochondrial membrane] + 0.508826 C16:1 chain [cytoplasm] + 0.564934 C18:1 chain [cytoplasm]
   Note: NOTES: pseudo-reaction part of the SLIMEr formalism (PR #112); units in mg/gDWh

1399. cardiolipin (1-18:1, 2-18:1, 3-18:0, 4-16:1) [mitochondrial membrane] SLIME rxn
   cardiolipin (1-18:1, 2-18:1, 3-18:0, 4-16:1) [mitochondrial membrane] → 1.434 cardiolipin backbone [mitochondrial membrane] + 0.254413 C16:1 chain [cytoplasm] + 0.284483 C18:0 chain [cytoplasm] + 0.564934 C18:1 chain [cytoplasm]
   Note: NOTES: pseudo-reaction part of the SLIMEr formalism (PR #112); units in mg/gDWh

1400. cardiolipin (1-18:1, 2-18:1, 3-18:1, 4-16:1) [mitochondrial membrane] SLIME rxn
   cardiolipin (1-18:1, 2-18:1, 3-18:1, 4-16:1) [mitochondrial membrane] → 1.42997 cardiolipin backbone [mitochondrial membrane] + 0.254413 C16:1 chain [cytoplasm] + 0.8474 C18:1 chain [cytoplasm]
   Note: NOTES: pseudo-reaction part of the SLIMEr formalism (PR #112); units in mg/gDWh

1401. cardiolipin (1-18:1, 2-18:1, 3-16:0, 4-18:1) [mitochondrial membrane] SLIME rxn
   cardiolipin (1-18:1, 2-18:1, 3-16:0, 4-18:1) [mitochondrial membrane] → 1.434 cardiolipin backbone [mitochondrial membrane] + 0.256429 C16:0 chain [cytoplasm] + 0.8474 C18:1 chain [cytoplasm]
   Note: NOTES: pseudo-reaction part of the SLIMEr formalism (PR #112); units in mg/gDWh

1402. cardiolipin (1-18:1, 2-18:1, 3-16:1, 4-18:1) [mitochondrial membrane] SLIME rxn
   cardiolipin (1-18:1, 2-18:1, 3-16:1, 4-18:1) [mitochondrial membrane] → 1.42997 cardiolipin backbone [mitochondrial membrane] + 0.254413 C16:1 chain [cytoplasm] + 0.8474 C18:1 chain [cytoplasm]
   Note: NOTES: pseudo-reaction part of the SLIMEr formalism (PR #112); units in mg/gDWh

1403. cardiolipin (1-16:0, 2-16:1, 3-18:1, 4-18:1) [mitochondrial membrane] SLIME rxn
   cardiolipin (1-16:0, 2-16:1, 3-18:1, 4-18:1) [mitochondrial membrane] → 1.40393 cardiolipin backbone [mitochondrial membrane] + 0.256429 C16:0 chain [cytoplasm] + 0.254413 C16:1 chain [cytoplasm] + 0.564934 C18:1 chain [cytoplasm]
   Note: NOTES: pseudo-reaction part of the SLIMEr formalism (PR #112); units in mg/gDWh

1404. cardiolipin (1-16:1, 2-16:1, 3-18:1, 4-18:1) [mitochondrial membrane] SLIME rxn
   cardiolipin (1-16:1, 2-16:1, 3-18:1, 4-18:1) [mitochondrial membrane] → 1.40191 cardiolipin backbone [mitochondrial membrane] + 0.508826 C16:1 chain [cytoplasm] + 0.564934 C18:1 chain [cytoplasm]
   Note: NOTES: pseudo-reaction part of the SLIMEr formalism (PR #112); units in mg/gDWh

1405. cardiolipin (1-18:0, 2-16:1, 3-18:1, 4-18:1) [mitochondrial membrane] SLIME rxn
   cardiolipin (1-18:0, 2-16:1, 3-18:1, 4-18:1) [mitochondrial membrane] → 1.43198 cardiolipin backbone [mitochondrial membrane] + 0.254413 C16:1 chain [cytoplasm] + 0.284483 C18:0 chain [cytoplasm] + 0.564934 C18:1 chain [cytoplasm]
   Note: NOTES: pseudo-reaction part of the SLIMEr formalism (PR #112); units in mg/gDWh

1406. cardiolipin (1-18:1, 2-16:1, 3-18:1, 4-18:1) [mitochondrial membrane] SLIME rxn
   cardiolipin (1-18:1, 2-16:1, 3-18:1, 4-18:1) [mitochondrial membrane] → 1.42997 cardiolipin backbone [mitochondrial membrane] + 0.254413 C16:1 chain [cytoplasm] + 0.8474 C18:1 chain [cytoplasm]
   Note: NOTES: pseudo-reaction part of the SLIMEr formalism (PR #112); units in mg/gDWh

1407. cardiolipin (1-16:0, 2-18:1, 3-18:1, 4-18:1) [mitochondrial membrane] SLIME rxn
   cardiolipin (1-16:0, 2-18:1, 3-18:1, 4-18:1) [mitochondrial membrane] → 1.43198 cardiolipin backbone [mitochondrial membrane] + 0.256429 C16:0 chain [cytoplasm] + 0.8474 C18:1 chain [cytoplasm]
   Note: NOTES: pseudo-reaction part of the SLIMEr formalism (PR #112); units in mg/gDWh

1408. cardiolipin (1-16:1, 2-18:1, 3-18:1, 4-18:1) [mitochondrial membrane] SLIME rxn
   cardiolipin (1-16:1, 2-18:1, 3-18:1, 4-18:1) [mitochondrial membrane] → 1.42997 cardiolipin backbone [mitochondrial membrane] + 0.254413 C16:1 chain [cytoplasm] + 0.8474 C18:1 chain [cytoplasm]
   Note: NOTES: pseudo-reaction part of the SLIMEr formalism (PR #112); units in mg/gDWh

1409. Cytochrome c apocytochrome-c-lyase, EC 4.4.1.17, 4.4.1.-
   Cytochrome c ⇌ ferroheme b + Apocytochrome c  (mitochondrion)
   Genes: CCHL_SCHPO or YE42_SCHPO
   KEGG R02480; MetaNetX MNXR100594
   Note: NOTES: added after new annotation (PR #142)

1410. ADP-ribose pyrophosphatase (EC 3.6.1.13) (ADP-ribose diphosphatase) (ADP-ribose phosphohydrolase) (Adenosine diphosphoribose pyrophosphatase) (ADPR-PPase)
   H2O + ADP-ribose ⇌ AMP + 2 H+ + D-ribofuranose 5-phosphate  (cytoplasm)
   Genes: YN8C_SCHPO
   Note: NOTES: added after new annotation (PR #142)

1411. oxalate:CoA ligase (AMP-forming), EC 6.-.-.-
   ATP + coenzyme A + Oxalate ⇌ AMP + diphosphate + Oxalyl-CoA  (peroxisome)
   Genes: FAT2_SCHPO
   KEGG R01558; MetaNetX MNXR102232
   Note: NOTES: added after new annotation (PR #142)

1412. Putative aryl-alcohol dehydrogenase AAD3 (EC 1.1.1.-)
   NAD + 3-chlorobenzyl alcohol ⇌ H+ + NADH + 3-chlorobenzaldehyde  (cytoplasm)
   Genes: YI7E_SCHPO or YI7E_SCHPO
   Note: NOTES: added after new annotation (PR #142)

1413. Putative aryl-alcohol dehydrogenase AAD3 (EC 1.1.1.-)
   NAD + 3-hydroxybenzyl alcohol ⇌ H+ + NADH + 3-hydroxybenzaldehyde  (cytoplasm)
   Genes: YI7E_SCHPO or YI7E_SCHPO
   Note: NOTES: added after new annotation (PR #142)

1414. Putative aryl-alcohol dehydrogenase AAD3 (EC 1.1.1.-)
   NAD + 3-methylbenzyl alcohol ⇌ H+ + NADH + 3-methylbenzaldehyde  (cytoplasm)
   Genes: YI7E_SCHPO or YI7E_SCHPO
   KEGG R05347; MetaNetX MNXR94914
   Note: NOTES: added after new annotation (PR #142)

1415. Putative aryl-alcohol dehydrogenase AAD3 (EC 1.1.1.-)
   NAD + 4-isopropylbenzyl alcohol ⇌ H+ + NADH + p-cumic aldehyde  (cytoplasm)
   Genes: YI7E_SCHPO or YI7E_SCHPO
   Note: NOTES: added after new annotation (PR #142)

1416. Putative aryl-alcohol dehydrogenase AAD3 (EC 1.1.1.-)
   NAD + 4-methylbenzyl alcohol ⇌ H+ + NADH + 4-methylbenzaldehyde  (cytoplasm)
   Genes: YI7E_SCHPO or YI7E_SCHPO
   Note: NOTES: added after new annotation (PR #142)

1417. Benzyl alcohol:NAD+ oxidoreductase, EC 1.1.1.-
   NAD + benzyl alcohol ⇌ H+ + NADH + benzaldehyde  (cytoplasm)
   Genes: YI7E_SCHPO or YI7E_SCHPO
   KEGG R01763; MetaNetX MNXR96362
   Note: NOTES: added after new annotation (PR #142)

1418. 4a-hydroxytetrahydrobiopterin hydro-lyase, EC 4.2.1.96
   4a-Hydroxytetrahydrobiopterin ⇌ H2O + Dihydrobiopterin  (mitochondrion)
   Genes: PHS_SCHPO
   KEGG R04734; MetaNetX MNXR109090
   Note: NOTES: added after new annotation (PR #142)

1419. superoxide:superoxide oxidoreductase, EC 1.15.1.1
   2 H+ + 2 superoxide ⇌ hydrogen peroxide + oxygen  (mitochondrion)
   Genes: SODM_SCHPO
   KEGG R00275; MetaNetX MNXR104498
   Note: NOTES: added after new annotation (PR #142)

1420. Zinc transporter YKE4
   Zn(2+) [mitochondrion] ⇌ Zn(2+) [vacuole]
   Genes: ZHF1_SCHPO
   Note: NOTES: added after new annotation (PR #142)

1421. NADH:ferricytochrome-b5 oxidoreductase, EC 1.6.2.2
   NADH + 2 Ferricytochrome b5 ⇌ H+ + NAD + 2 Ferrocytochrome b5  (endoplasmic reticulum)
   Genes: NCB5R_SCHPO
   KEGG R00100; MetaNetX MNXR106388
   Note: NOTES: added after new annotation (PR #142)

1422. NADH-cytochrome b5 reductase 1 (EC 1.6.2.2) (Microsomal cytochrome b reductase) (P35)
   NADH + 2 Ferricytochrome b5 ⇌ H+ + NAD + 2 Ferrocytochrome b5  (mitochondrion)
   Genes: NCB5R_SCHPO
   KEGG R00100; MetaNetX MNXR106388
   Note: NOTES: added after new annotation (PR #142)

1423. 4-nitrophenyl phosphate phosphohydrolase, EC 3.1.3.41
   H2O + 4-nitrophenyl phosphate ⇌ H+ + phosphate + 4-nitrophenol  (cytoplasm)
   Genes: PNPP_SCHPO
   KEGG R03024; MetaNetX MNXR107896
   Note: NOTES: added after new annotation (PR #142)

1424. ATP:alpha-D-galactose 1-phosphotransferase
   ATP + alpha-D-Galactose → ADP + alpha-D-galactose 1-phosphate + H+  (cytoplasm)
   Genes: GAL1_SCHPO
   KEGG R01092; MetaNetX MNXR99985
   Note: NOTES: added after new annotation (PR #142)

1425. 3-Hydroxy-2-methylpropanoyl-CoA hydrolase, EC 3.1.2.4
   H2O + 3-hydroxy-2-methylpropanoyl-CoA ⇌ coenzyme A + H+ + 3-hydroxy-2-methylpropanoate  (mitochondrion)
   Genes: HIBCH_SCHPO
   KEGG R03352; MetaNetX MNXR108112
   Note: NOTES: added after new annotation (PR #142)

1426. Sodium transport ATPase 5 (EC 3.6.3.7)
   ATP [cytoplasm] + H2O [cytoplasm] + sodium [cytoplasm] → ADP [cytoplasm] + H+ [cytoplasm] + phosphate [cytoplasm] + sodium [extracellular]
   Genes: ATC3_SCHPO
   Note: NOTES: added after new annotation (PR #142)

1427. 2-phenylacetamide amidohydrolase, EC 3.5.1.4
   H2O + 2-Phenylacetamide ⇌ ammonium + phenylacetic acid  (cytoplasm)
   Genes: YP23_SCHPO
   KEGG R02540; MetaNetX MNXR95813
   Note: NOTES: added after new annotation (PR #142)

1428. R06790
   H+ + phenylacetic acid → 4-hydroxyphenyl acetate  (cytoplasm)
   KEGG R06790; MetaNetX MNXR110535
   Note: NOTES: metabolites observed in metabolomics data (PR #156)

1429. Indole-3-acetamide amidohydrolase, EC 3.5.1.4
   H2O + (Indol-3-yl)acetamide ⇌ ammonium + indole-3-acetate  (cytoplasm)
   Genes: YP23_SCHPO
   KEGG R03096; MetaNetX MNXR95814
   Note: NOTES: added after new annotation (PR #142)

1430. indole-3-acetate transport
   indole-3-acetate [cytoplasm] ⇌ indole-3-acetate [mitochondrion]
   MetaNetX MNXR100833

1431. Monocarboxylic acid amide amidohydrolase, EC 3.5.1.4
   H2O + Monocarboxylic acid amide ⇌ ammonium + Carboxylate  (cytoplasm)
   Genes: YP23_SCHPO
   KEGG R03909; MetaNetX MNXR108518
   Note: NOTES: added after new annotation (PR #142)

1432. Probable amidase (EC 3.5.1.4)
   ammonium + Acrylic acid ⇌ H2O + Acrylamide  (cytoplasm)
   Genes: YP23_SCHPO
   KEGG R05551; MetaNetX MNXR95816
   Note: NOTES: added after new annotation (PR #142)

1433. Acylamide aminohydrolase, EC 3.5.1.4
   H2O + Benzamide ⇌ ammonium + Benzoate  (cytoplasm)
   Genes: YP23_SCHPO
   Note: NOTES: added after new annotation (PR #142)

1434. Phosphatidylinositol N-acetylglucosaminyltransferase subunit GPI19 (GPI-GlcNAc transferase complex subunit GPI19) (GPI-GnT subunit GPI19) (EC 2.4.1.198)
   UDP-N-acetyl-alpha-D-glucosamine + 1-phosphatidyl-1D-myo-inositol ⇌ H+ + UDP + G00143  (endoplasmic reticulum)
   Genes: MUG84_SCHPO and GPI1_SCHPO and GPI2_SCHPO and GPI3_SCHPO
   KEGG R05916; MetaNetX MNXR109940
   Note: NOTES: added after new annotation (PR #142)

1435. Alpha-1,3/1,6-mannosyltransferase ALG2 (EC 2.4.1.132) (EC 2.4.1.257) (Asparagine-linked glycosylation protein 2) (GDP-Man:Man(1)GlcNAc(2)-PP-Dol alpha-1,3-mannosyltransferase) (GDP-Man:Man(1)GlcNAc(2)-PP-dolichol mannosyltransferase) (GDP-Man:Man(2)GlcNAc(2)-PP-Dol alpha-1,6-mannosyltransferase)
   GDP-alpha-D-mannose + G00003 ⇌ H+ + GDP + G00004  (endoplasmic reticulum)
   Genes: ALG2_SCHPO
   KEGG R05973; MetaNetX MNXR109280
   Note: NOTES: added after new annotation (PR #142)

1436. GDP-D-mannose:D-Man-alpha-(1->3)-D-Man-beta-(1->4)-D-GlcNAc-beta-(1->4)-D-GlcNAc-diphosphodolichol alpha-6-mannosyltransferase, EC 2.4.1.132, 2.4.1.257
   GDP-alpha-D-mannose + G00004 ⇌ H+ + GDP + G00005  (endoplasmic reticulum)
   Genes: ALG2_SCHPO
   KEGG R06238; MetaNetX MNXR110084
   Note: NOTES: added after new annotation (PR #142)

1437. GDP-mannose:glycolipid 1,2-alpha-D-mannosyltransferase, EC 2.4.1.131
   2 GDP-alpha-D-mannose + G00005 ⇌ 2 H+ + 2 GDP + G10526  (endoplasmic reticulum)
   Genes: ALG11_SCHPO
   KEGG R06127; MetaNetX MNXR110030
   Note: NOTES: added after new annotation (PR #142)

1438. GDP-mannose:glycolipid 1,2-alpha-D-mannosyltransferase, EC 2.4.1.131
   2 GDP-alpha-D-mannose + G10526 ⇌ 2 H+ + 2 GDP + G00006  (endoplasmic reticulum)
   Genes: ALG11_SCHPO
   KEGG R06128; MetaNetX MNXR110031
   Note: NOTES: added after new annotation (PR #142)

1439. 2-O-(6-phospho-alpha-D-mannosyl)-D-glycerate 6-phosphomannohydrolase, EC 3.2.1.24
   H2O + 2-O-(6-phospho-alpha-D-mannosyl)-D-glycerate → D-mannose 6-phosphate + D-Glycerate  (vacuole)
   Genes: MAN1_SCHPO
   KEGG R09645; MetaNetX MNXR101397
   Note: NOTES: added after new annotation (PR #142)

1440. D-mannose 6-phosphate transport
   D-mannose 6-phosphate [cytoplasm] ⇌ D-mannose 6-phosphate [vacuole]
   Note: NOTES: added after Gapfilling (PR #185); MNXR101385

1441. Alpha-mannosidase (EC 3.2.1.24) (Alpha-D-mannoside mannohydrolase)
   H2O + alpha-D-mannoside → alpha-D-mannopyranose + non glycosylated sugar acceptor  (vacuole)
   Genes: MAN1_SCHPO
   Note: NOTES: added after new annotation (PR #142)

1442. nitric oxide, NADPH2:oxygen oxidoreductase, EC 1.14.12.17
   NADH + 2 oxygen + 2 nitric oxide → H+ + NAD + 2 nitrate  (cytoplasm)
   Genes: FHP_SCHPO
   KEGG R05725; MetaNetX MNXR101997
   Note: NOTES: added after new annotation (PR #142)

1443. nitrate transport via diffusion (extracellular to periplasm)
   nitrate [cytoplasm] ⇌ nitrate [extracellular]
   MetaNetX MNXR101992
   Note: NOTES: added after Gapfilling;

1444. Flavohemoprotein (EC 1.14.12.17) (Flavohemoglobin) (Hemoglobin-like protein) (Nitric oxide dioxygenase) (NO oxygenase) (NOD)
   NADPH + 2 oxygen + 2 nitric oxide → H+ + NADP(+) + 2 nitrate  (cytoplasm)
   Genes: FHP_SCHPO
   KEGG R05725; MetaNetX MNXR101997
   Note: NOTES: added after new annotation (PR #142)

1445. Putative lipoate-protein ligase A (EC 6.3.1.20) (Altered inheritance rate of mitochondria protein 22)
   ATP + H+ + (R)-Lipoate → diphosphate + Lipoyl-AMP  (cytoplasm)
   Genes: LPLA_SCHPO
   KEGG R07770; MetaNetX MNXR101081
   Note: NOTES: added after new annotation (PR #142)

1446. [lipoyl-carrier protein]-L-lysine:lipoate ligase (AMP-forming), EC 6.3.1.20
   ATP + (R)-Lipoate + Apoprotein → AMP + diphosphate + Protein N6-(lipoyl)lysine  (cytoplasm)
   Genes: LPLA_SCHPO
   KEGG R11143; MetaNetX MNXR114442
   Note: NOTES: added after new annotation (PR #142)

1447. succinate:NAD+ oxidoreductase, EC 1.3.1.6
   fumarate + H+ + NADH → NAD + succinate  (mitochondrion)
   Genes: OSM1_SCHPO
   KEGG R00402; MetaNetX MNXR106516
   Note: NOTES: added after new annotation (PR #142)

1448. nucleoside-triphosphate diphosphohydrolase, EC 3.6.1.9
   H2O + ribonucleoside 5'-triphosphate → diphosphate + H+ + ribonucleoside 5'-phosphate  (cytoplasm)
   Genes: ITPA_SCHPO
   KEGG R01532; MetaNetX MNXR107043
   Note: NOTES: added after new annotation (PR #142)

1449. Inosine triphosphate pyrophosphatase (ITPase) (Inosine triphosphatase) (EC 3.6.1.9) (Hydroxylaminopurine sensitivity protein 1) (Non-canonical purine NTP pyrophosphatase) (Non-standard purine NTP pyrophosphatase) (Nucleoside-triphosphate diphosphatase) (Nucleoside-triphosphate pyrophosphatase) (NTPase)
   H2O + 2'-deoxyribonucleoside 5'-triphosphate ⇌ diphosphate + H+ + 2'-deoxyribonucleoside 5'-phosphate  (cytoplasm)
   Genes: ITPA_SCHPO
   Note: NOTES: added after new annotation (PR #142)

1450. superoxide:superoxide oxidoreductase, EC 1.15.1.1
   2 H+ + 2 superoxide ⇌ hydrogen peroxide + oxygen  (cytoplasm)
   Genes: SODC_SCHPO
   KEGG R00275; MetaNetX MNXR104498
   Note: NOTES: added after new annotation (PR #142)

1451. acyl-CoA:sn-glycerol-3-phosphate 1-O-acyltransferase, EC 2.3.1.51
   Acyl-CoA + 1-acyl-sn-glycerol 3-phosphate ⇌ coenzyme A + 1,2-diacyl-sn-glycerol 3-phosphate  (endoplasmic reticulum)
   Genes: LOA1_SCHPO
   KEGG R00851; MetaNetX MNXR106715
   Note: NOTES: added after new annotation (PR #142)

1452. diphthine:ammonia ligase (AMP-forming), EC 6.3.1.14
   ammonium + ATP + Peptide diphthine → AMP + diphosphate + H+ + Peptide diphthamide  (cytoplasm)
   Genes: DPH6_SCHPO
   KEGG R03613; MetaNetX MNXR108295
   Note: NOTES: added after new annotation (PR #142)

1453. ATP:D-fructose-6-phosphate 2-phosphotransferase, EC 2.7.1.105, 3.1.3.46
   ATP + beta-D-Fructose 6-phosphate → ADP + beta-D-fructose 2,6-bisphosphate + H+  (cytoplasm)
   Genes: YIVH_SCHPO
   KEGG R02732; MetaNetX MNXR102508
   Note: NOTES: added after new annotation (PR #142)

1454. Probable phospholipid-transporting ATPase DNF3 (EC 3.6.3.1) (Aminophospholipid translocase) (APT) (Phospholipid translocase) (PLT)
   H2O [endoplasmic reticulum membrane] + ATP [endoplasmic reticulum membrane] + phospholipid [endoplasmic reticulum membrane] → H+ [endoplasmic reticulum membrane] + phosphate [endoplasmic reticulum membrane] + phospholipid [Golgi membrane] + ADP [endoplasmic reticulum membrane]
   Genes: YFRD_SCHPO
   Note: NOTES: added after new annotation (PR #142)

1455. Isomaltose 6-alpha-D-glucanohydrolase, EC 3.2.1.10
   H2O + Isomaltose ⇌ D-glucose + alpha-D-Glucose  (cytoplasm)
   Genes: MALT_SCHPO
   KEGG R01718; MetaNetX MNXR107140
   Note: NOTES: added after new annotation (PR #142)

1456. ATP:D-glucose 6-phosphotransferase, EC 2.7.1.1
   ATP + D-glucose → ADP + D-glucose 6-phosphate  (cytoplasm)
   Genes: HXK2_SCHPO
   KEGG R00299; MetaNetX MNXR100612
   Note: NOTES: added after new annotation (PR #142)

1457. D-glucose 6-phosphate transport
   D-glucose 6-phosphate [extracellular] ⇌ D-glucose 6-phosphate [cytoplasm]
   MetaNetX MNXR98531
   Note: NOTES: added after the Biolog update (PR #149); bigg:EX_g6p_e;D-glucose 6-phosphate_P Source

1458. myo-inositol-1-phosphate synthase, EC 5.5.1.4
   D-glucose 6-phosphate → 1D-myo-inositol 1-phosphate  (cytoplasm)
   Genes: ERG1_SCHPO
   MetaNetX MNXR101571
   Note: NOTES: added after Gapfilling;

1459. sucrose glucohydrolase, EC 3.2.1.10
   H2O + sucrose ⇌ D-fructose + D-glucose  (cytoplasm)
   Genes: MALT_SCHPO or YAJ1_SCHPO or AGLU_SCHPO or YFZB_SCHPO
   KEGG R00801; MetaNetX MNXR104638
   Note: NOTES: added after new annotation (PR #142)

1460. Dextrin 6-alpha-D-glucanohydrolase, EC 3.2.1.10
   2 H2O + Dextrin ⇌ 2 D-glucose  (cytoplasm)
   Genes: MALT_SCHPO
   KEGG R01791; MetaNetX MNXR107171
   Note: NOTES: added after new annotation (PR #142)

1461. beta-glucosidase (methyl-alpha-D-glucoside), EC 3.2.1.21
   H2O + methyl alpha-D-glucopyranoside ⇌ D-glucose + methanol  (cytoplasm)
   MetaNetX MNXR96247
   Note: NOTES: added after the Biolog update (PR #149); seed:rxn09978;methyl alpha-D-glucopyranoside_C Source

1462. Methanol diffusion
   methanol [cytoplasm] ⇌ methanol [extracellular]
   MetaNetX MNXR101464
   Note: NOTES: added after the Biolog update (PR #149); rhea:34871;methyl alpha-D-glucopyranoside_C Source

1463. Oligo-1,6-glucosidase IMA2 (EC 3.2.1.10) (Alpha-glucosidase) (Isomaltase 2)
   H2O + Starch ⇌ 2 alpha-D-Glucose  (cytoplasm)
   Genes: MALT_SCHPO
   KEGG R06199; MetaNetX MNXR110064
   Note: NOTES: added after new annotation (PR #142)

1464. Iron sulfur cluster assembly protein 2, mitochondrial (Iron sulfur cluster scaffold protein 2)
   S-sulfanyl-[L-cysteine desulfurase] + [disordered-form [Fe-S] cluster scaffold protein] → S-sulfanyl-[cysteine desulfurase]-[disordered-form scaffold protein] complex  (mitochondrion)
   Genes: ISU1_SCHPO
   Note: NOTES: added after new annotation (PR #142)

1465. [1,4-(N-Acetyl-beta-D-glucosaminyl)]n glycanohydrolase, EC 3.2.1.14
   chitin + H2O ⇌ N-Acetyl-D-glucosamine  (cytoplasm)
   Genes: YKT4_SCHPO
   KEGG R01206; MetaNetX MNXR106866
   Note: NOTES: added after new annotation (PR #142)

1466. Polyphosphate phosphohydrolase, EC 3.6.1.10, 3.6.1.-, 3.6.1.11
   H2O + polyphosphate ⇌ H+ + 2 phosphate  (cytoplasm)
   Genes: PPX1_SCHPO or PPN1_SCHPO
   KEGG R03042; MetaNetX MNXR107906
   Note: NOTES: added after new annotation (PR #142)

1467. Iron-sulfur clusters transporter ATM1, mitochondrial
   ATP [mitochondrion] + H2O [mitochondrion] + porphyrin [mitochondrion] ⇌ ADP [mitochondrion] + H+ [mitochondrion] + phosphate [mitochondrion] + porphyrin [cytoplasm]
   Genes: ATM1_SCHPO
   Note: NOTES: added after new annotation (PR #142)

1468. UDP-N-acetylglucosamine transporter YEA4
   UDP-N-acetyl-alpha-D-glucosamine [endoplasmic reticulum] ⇌ UDP-N-acetyl-alpha-D-glucosamine [Golgi]
   Genes: YEA4_SCHPO
   Note: NOTES: added after new annotation (PR #142)

1469. UDP-N-acetyl-alpha-D-glucosamine transport
   UDP-N-acetyl-alpha-D-glucosamine [cytoplasm] ⇌ UDP-N-acetyl-alpha-D-glucosamine [Golgi]
   Note: NOTES: added after Gapfilling (PR #185); MNXR105021

1470. glycerol 2-phosphate(2-) transport
   glycerol 2-phosphate(2-) [extracellular] ⇌ glycerol 2-phosphate(2-) [cytoplasm]
   MetaNetX MNXR98598
   Note: NOTES: added after the Biolog update (PR #149); bigg:EX_glyc2p_e;glycerol 2-phosphate(2-)_P Source

1471. Glycerol-2-phosphate phosphohydrolase, EC 3.1.3.19
   H2O + glycerol 2-phosphate(2-) → glycerol + phosphate  (cytoplasm)
   KEGG R01043; MetaNetX MNXR99852
   Note: NOTES: added after the Biolog update (PR #149); rhea:13105;glycerol 2-phosphate(2-)_P Source

1472. L-Threonine phosphate transport in via proton symport
   H+ [extracellular] + O-phospho-L-threonine [extracellular] ⇌ H+ [cytoplasm] + O-phospho-L-threonine [cytoplasm]
   MetaNetX MNXR136678
   Note: NOTES: added after the Biolog update (PR #149); seed:rxn11407;O-phospho-L-threonine_P Source

1473. acid phosphatase / phosphotransferase, EC 3.1.3.-
   H2O + O-phospho-L-threonine → L-threonine + phosphate  (cytoplasm)
   MetaNetX MNXR103332
   Note: NOTES: added after the Biolog update (PR #149); rhea:30579;O-phospho-L-threonine_P Source

1474. Guanosine transport via proton symport
   H+ [extracellular] + guanosine 2'-monophosphate [extracellular] ⇌ H+ [cytoplasm] + guanosine 2'-monophosphate [cytoplasm]
   Note: NOTES: added after the Biolog update (PR #149); guanosine 2'-monophosphate_P Source

1475. alkaline phosphatase, EC 3.1.3.-
   H2O + guanosine 2'-monophosphate → guanosine + phosphate  (cytoplasm)
   MetaNetX MNXR118732
   Note: NOTES: added after the Biolog update (PR #149); metacyc:RXN-14512;guanosine 2'-monophosphate_P Source

1476. Guanosine transport via proton symport(for 3'-GMP)
   H+ [extracellular] + 3'-GMP [extracellular] ⇌ H+ [cytoplasm] + 3'-GMP [cytoplasm]
   Note: NOTES: added after the Biolog update (PR #149); 3'-GMP_P Source

1477. Guanosine 3'-phosphate phosphohydrolase, EC 3.1.3.6
   H2O + 3'-GMP → guanosine + phosphate  (cytoplasm)
   KEGG R02148; MetaNetX MNXR94936
   Note: NOTES: added after the Biolog update (PR #149); rhea:27862;3'-GMP_P Source

1478. 2-Phosphoglycolate transport in/out via proton symport
   H+ [extracellular] + 2-phosphoglycolate [extracellular] ⇌ H+ [cytoplasm] + 2-phosphoglycolate [cytoplasm]
   MetaNetX MNXR94822
   Note: NOTES: added after the Biolog update (PR #149); seed:rxn05473;2-phosphoglycolate_P Source

1479. cysteamine S-phosphate transport via proton symport
   cysteamine S-phosphate [extracellular] ⇌ cysteamine S-phosphate [cytoplasm]
   Note: NOTES: added after the Biolog update (PR #149); cysteamine S-phosphate_P Source

1480. alkaline phosphatase, EC 3.1.3.-
   H2O + cysteamine S-phosphate → phosphate + cysteamine  (cytoplasm)
   MetaNetX MNXR118734
   Note: NOTES: added after the Biolog update (PR #149); rhea:37251;cysteamine S-phosphate_P Source

1481. Cysteamine:oxygen oxidoreductase, EC 1.13.11.19
   oxygen + cysteamine → H+ + hypotaurine  (cytoplasm)
   KEGG R02467; MetaNetX MNXR107528
   Note: NOTES: added after the Biolog update (PR #149); rhea:14409;cysteamine S-phosphate_P Source

1482. hypotaurine:NAD+ oxidoreductase, EC 1.8.1.3
   H2O + NAD + hypotaurine → H+ + NADH + taurine  (cytoplasm)
   KEGG R01681; MetaNetX MNXR107116
   Note: NOTES: added after the Biolog update (PR #149); rhea:17385;cysteamine S-phosphate_P Source

1483. taurine transport
   taurine [cytoplasm] ⇌ taurine [extracellular]
   MetaNetX MNXR104733

1484. Cysteamine transport via proton antiport
   H+ [extracellular] + cysteamine [extracellular] ⇌ H+ [cytoplasm] + cysteamine [cytoplasm]
   MetaNetX MNXR137130
   Note: NOTES: added after the Biolog update (PR #149); seed:rxn12622;cysteamine S-phosphate_P Source

1485. Uridine 2'-phosphate transport in via proton symport
   H+ [extracellular] + uridine 2'-phosphate [extracellular] ⇌ H+ [cytoplasm] + uridine 2'-phosphate [cytoplasm]
   MetaNetX MNXR136675
   Note: NOTES: added after the Biolog update (PR #149); seed:rxn11403;uridine 2'-phosphate_P Source

1486. alkaline phosphatase, EC 3.1.3.-
   H2O + uridine 2'-phosphate → phosphate + uridine  (cytoplasm)
   MetaNetX MNXR118730
   Note: NOTES: added after the Biolog update (PR #149); rhea:37355;uridine 2'-phosphate_P Source

1487. 3'-UMP transport in via proton symport
   H+ [extracellular] + 3'-UMP [extracellular] ⇌ H+ [cytoplasm] + 3'-UMP [cytoplasm]
   MetaNetX MNXR94982
   Note: NOTES: added after the Biolog update (PR #149); seed:rxn05480;3'-UMP_P Source

1488. Uridine 3'-monophosphate phosphohydrolase, EC 3.1.3.6
   H2O + 3'-UMP → phosphate + uridine  (cytoplasm)
   KEGG R01877; MetaNetX MNXR94932
   Note: NOTES: added after the Biolog update (PR #149); rhea:27890;3'-UMP_P Source

1489. Gly-Met transport via proton symport
   H+ [extracellular] + Gly-Met [extracellular] ⇌ H+ [cytoplasm] + Gly-Met [cytoplasm]
   Genes: YC7A_SCHPO or YGDF_SCHPO or PTR2_SCHPO
   MetaNetX MNXR137072
   Note: NOTES: added after the Biolog update (PR #149); seed:rxn12552;Gly-Met_N Source

1490. Gly-Met transport via proton symport
   H+ [cytoplasm] + Gly-Met [cytoplasm] ⇌ H+ [vacuole] + Gly-Met [vacuole]
   MetaNetX MNXR137072
   Note: NOTES: added after the Biolog update (PR #149); seed:rxn12552;Gly-Met_N Source

1491. dipeptidase, EC 3.4.13.18
   H2O + Gly-Met → L-methionine + L-glycine  (vacuole)
   MetaNetX MNXR123343
   Note: NOTES: added after the Biolog update (PR #149); rhea:37323;Gly-Met_N Source

1492. N-phosphocreatine transport
   H+ [extracellular] + N-phosphocreatine [extracellular] ⇌ H+ [cytoplasm] + N-phosphocreatine [cytoplasm]
   Note: NOTES: added after the Biolog update (PR #149); N-phosphocreatine_P Source

1493. R07420
   N-phosphocreatine → phosphate + creatinine  (cytoplasm)
   KEGG R07420; MetaNetX MNXR111061
   Note: NOTES: added after the Biolog update (PR #149); seed:rxn05129;N-phosphocreatine_P Source

1494. creatinine transport
   H+ [extracellular] + creatinine [extracellular] ⇌ H+ [cytoplasm] + creatinine [cytoplasm]
   Note: NOTES: added after the Biolog update (PR #149); N-phosphocreatine_P Source

1495. L-arginine phosphate transport in/out via proton symport
   H+ [extracellular] + N(omega)-phospho-L-arginine [extracellular] ⇌ H+ [cytoplasm] + N(omega)-phospho-L-arginine [cytoplasm]
   MetaNetX MNXR95947
   Note: NOTES: added after the Biolog update (PR #149); seed:rxn05502;N(omega)-phospho-L-arginine_P Source

1496. Tripolyphosphate transport in via proton symport
   H+ [extracellular] + triphosphate [extracellular] ⇌ H+ [cytoplasm] + triphosphate [cytoplasm]
   MetaNetX MNXR135003
   Note: NOTES: added after the Biolog update (PR #149); seed:rxn05717;triphosphate_P Source

1497. Triphosphate phosphohydrolase, EC 3.6.1.25
   H2O + triphosphate → diphosphate + phosphate  (cytoplasm)
   Genes: PPX1_SCHPO or PPN1_SCHPO
   KEGG R00138; MetaNetX MNXR103069
   Note: NOTES: added after the Biolog update (PR #149); rhea:14157;triphosphate_P Source

1498. Cytidine- 2'- Monophosphate transport in via proton symport
   H+ [extracellular] + cytidine 2'-phosphate [extracellular] ⇌ H+ [cytoplasm] + cytidine 2'-phosphate [cytoplasm]
   MetaNetX MNXR135010
   Note: NOTES: added after the Biolog update (PR #149); seed:rxn05724;cytidine 2'-phosphate_P Source

1499. alkaline phosphatase, EC 3.1.3.-
   H2O + cytidine 2'-phosphate → cytidine + phosphate  (cytoplasm)
   MetaNetX MNXR118731
   Note: NOTES: added after the Biolog update (PR #149); rhea:37351;cytidine 2'-phosphate_P Source

1500. 2',3'-Cyclic UMP transport in via proton symport
   H+ [extracellular] + 2',3'-cyclic UMP [extracellular] ⇌ H+ [cytoplasm] + 2',3'-cyclic UMP [cytoplasm]
   MetaNetX MNXR136674
   Note: NOTES: added after the Biolog update (PR #149); seed:rxn11402;2',3'-cyclic UMP_P Source

1501. cyclic phosphodiesterase, EC 3.1.4.37
   H2O + 2',3'-cyclic UMP → H+ + uridine 2'-phosphate  (cytoplasm)
   MetaNetX MNXR117327
   Note: NOTES: added after the Biolog update (PR #149); rhea:37239;2',3'-cyclic UMP_P Source

1502. 3-Sulfino-L-alanine transport via proton antiport
   H+ [extracellular] + 3-sulfino-L-alanine [extracellular] ⇌ H+ [cytoplasm] + 3-sulfino-L-alanine [cytoplasm]
   MetaNetX MNXR137086
   Note: NOTES: added after the Biolog update (PR #149); seed:rxn12567;3-sulfino-L-alanine_S Source

1503. 3-Sulfino-L-alanine 4-carboxy-lyase, EC 3.13.1.-
   H2O + 3-sulfino-L-alanine → L-alanine + sulphite  (cytoplasm)
   KEGG R00863; MetaNetX MNXR123155
   Note: NOTES: added after the Biolog update (PR #149); rhea:28278;3-sulfino-L-alanine_S Source

1504. 3AMP transport via diffusion (extracellular to periplasm)
   3'-AMP [extracellular] ⇌ 3'-AMP [cytoplasm]
   MetaNetX MNXR94857
   Note: NOTES: added after the Biolog update (PR #149); seed:rxn07973;3'-AMP_P Source

1505. adenosine 3'-phosphate phosphohydrolase, EC 3.1.3.6
   H2O + 3'-AMP → adenosine + phosphate  (cytoplasm)
   KEGG R01562; MetaNetX MNXR94935
   Note: NOTES: added after the Biolog update (PR #149); rhea:27898;3'-AMP_P Source

1506. Palatinose transport in via proton symport
   H+ [extracellular] + 6-O-alpha-D-glucopyranosyl-D-fructofuranose [extracellular] ⇌ H+ [cytoplasm] + 6-O-alpha-D-glucopyranosyl-D-fructofuranose [cytoplasm]
   MetaNetX MNXR102339
   Note: NOTES: added after the Biolog update (PR #149); seed:rxn05629;6-O-alpha-D-glucopyranosyl-D-fructofuranose_C Source

1507. alpha-glucosidase, EC 3.2.1.20
   H2O + 6-O-alpha-D-glucopyranosyl-D-fructofuranose → D-fructose + D-glucose  (cytoplasm)
   MetaNetX MNXR130717
   Note: NOTES: added after the Biolog update (PR #149); sabiork:11700;6-O-alpha-D-glucopyranosyl-D-fructofuranose_C Source

1508. Acetylcysteine transport via proton symport
   H+ [extracellular] + N-acetyl-L-cysteine [extracellular] ⇌ H+ [cytoplasm] + N-acetyl-L-cysteine [cytoplasm]
   MetaNetX MNXR137052
   Note: NOTES: added after the Biolog update (PR #149); seed:rxn12528;N-acetyl-L-cysteine_S Source

1509. etrathionate transport via diffusion
   tetrathionate [extracellular] ⇌ tetrathionate [cytoplasm]
   MetaNetX MNXR104796
   Note: NOTES: added after the Biolog update (PR #149); bigg:TETtex;tetrathionate_S Source

1510. thiosulfate:ferricytochrome-c oxidoreductase, EC 1.8.2.2
   2 ferricytochrome c [mitochondrion] + tetrathionate [cytoplasm] ⇌ 2 ferrocytochrome c [mitochondrion] + 2 thiosulfate [cytoplasm]
   MetaNetX MNXR106345
   Note: NOTES: added after the Biolog update (PR #149); R00029;tetrathionate_S Source

1511. thiosulfate transport
   thiosulfate [extracellular] ⇌ thiosulfate [cytoplasm]
   MetaNetX MNXR104966
   Note: NOTES: added after the Biolog update (PR #149); rhea:32807;thiosulfate_S Source

1512. thiosulfate transport
   thiosulfate [cytoplasm] ⇌ thiosulfate [mitochondrion]
   Note: NOTES: added after Gapfilling (PR #185); MNXR104966

1513. 5-Dehydro-D-gluconate transport via proton symport
   H+ [extracellular] + 5-dehydro-D-gluconate [extracellular] ⇌ H+ [cytoplasm] + 5-dehydro-D-gluconate [cytoplasm]
   MetaNetX MNXR95066
   Note: NOTES: added after the Biolog update (PR #149); rhea:28819;5-dehydro-D-gluconate_C Source

1514. ala-L-asp-L transport via proton symport
   H+ [extracellular] + Ala-Asp [extracellular] ⇌ H+ [cytoplasm] + Ala-Asp [cytoplasm]
   Genes: YC7A_SCHPO or YGDF_SCHPO or PTR2_SCHPO
   MetaNetX MNXR137135
   Note: NOTES: added after the Biolog update (PR #149); seed:rxn12628;Ala-Asp_N Source

1515. ala-L-asp-L transport via proton symport
   H+ [cytoplasm] + Ala-Asp [cytoplasm] ⇌ H+ [vacuole] + Ala-Asp [vacuole]
   MetaNetX MNXR137135
   Note: NOTES: added after the Biolog update (PR #149); seed:rxn12628;Ala-Asp_N Source

1516. dipeptidase, EC 3.4.13.18
   H2O + Ala-Asp → L-aspartate + L-alanine  (vacuole)
   MetaNetX MNXR123344
   Note: NOTES: added after the Biolog update (PR #149); rhea:37267;Ala-Asp_N Source

1517. L-aspartate transport
   H+ [vacuole] + L-aspartate [vacuole] → H+ [cytoplasm] + L-aspartate [cytoplasm]
   Genes: AVT5_SCHPO
   MetaNetX MNXR96106

1518. 2',3'-Cyclic CMP transport in via proton symport
   H+ [extracellular] + 2',3'-cyclic CMP [extracellular] ⇌ H+ [cytoplasm] + 2',3'-cyclic CMP [cytoplasm]
   MetaNetX MNXR136673
   Note: NOTES: added after the Biolog update (PR #149); seed:rxn11401;2',3'-cyclic CMP_P Source

1519. cyclic phosphodiesterase, EC 3.1.4.37
   H2O + 2',3'-cyclic CMP → H+ + cytidine 2'-phosphate  (cytoplasm)
   MetaNetX MNXR117326
   Note: NOTES: added after the Biolog update (PR #149); rhea:41956;cytidine 2'-phosphate_P Source

1520. alpha-Methyl-D-glucoside transport via proton symport
   H+ [extracellular] + methyl alpha-D-glucopyranoside [extracellular] ⇌ H+ [cytoplasm] + methyl alpha-D-glucopyranoside [cytoplasm]
   MetaNetX MNXR137048
   Note: NOTES: added after the Biolog update (PR #149); seed:rxn12524;methyl alpha-D-glucopyranoside_C Source

1521. D-tagatose uptake via diffusion
   D-tagatose [extracellular] ⇌ D-tagatose [cytoplasm]
   Genes: GHT8_SCHPO or GHT6_SCHPO or GHT2_SCHPO or GHT8_SCHPO or GHT7_SCHPO or GHT3_SCHPO or GHT3_SCHPO or GHT1_SCHPO
   MetaNetX MNXR104707
   Note: NOTES: added after the Biolog update (PR #149); bigg:TAGAT_Dt;D-tagatose_C Source